Pentose phosphate pathway in Terasakiispira papahanaumokuakeensis

Class: Carbohydrate degradation. Proteins placed by automatic annotation (unreviewed entries).

Sub-pathway: D-ribose 5-phosphate from D-ribulose 5-phosphate (non-oxidative stage)
Step 1 of 1: ribose-5-phosphate isomerase (EC 5.3.1.6). Genes: rpiA (BFW38_15665, A0A1E2VD19)
  aldehydo-D-ribose 5-phosphate = D-ribulose 5-phosphate [RHEA:14657]

Sub-pathway: D-glyceraldehyde 3-phosphate and beta-D-fructose 6-phosphate from D-ribose 5-phosphate and D-xylulose 5-phosphate (non-oxidative stage)
Step 2 of 3: transaldolase (EC 2.2.1.2). Genes: BFW38_05560 (A0A1E2V8B4)
  D-sedoheptulose 7-phosphate + D-glyceraldehyde 3-phosphate = D-erythrose 4-phosphate + beta-D-fructose 6-phosphate [RHEA:17053]
